One subsystem of AGORA2 Clostridium stercorarium subsp thermolacticum DSM 2910, a genome-scale metabolic model of Clostridium stercorarium subsp thermolacticum DSM 2910, version 2.01: 4 reactions and 5 genes.

1. Oxaloacetate Decarboxylase, EC 1.1.1.38, 1.1.1.40, 4.1.1.-, 4.1.1.3
   proton + Oxaloacetate → Carbon dioxide + Pyruvate  (cytosol)
   Genes: CSTERTH_RS05205 or (CSTERTH_RS05740 or CSTERTH_RS02915)

2. ATP:(R)-Glycerate 3-Phosphotransferase Ec:2.7.1.31
   ATP + D-glycerate → 3-Phospho-D-glycerate + ADP + proton  (cytosol)
   Genes: CSTERTH_RS01540

3. Isocitrate:NADP+ Oxidoreductase (Decarboxylating) Ec:1.1.1.42
   Isocitrate + Nicotinamide adenine dinucleotide phosphate ⇌ oxalatosuccinate(3-) + proton + Nicotinamide adenine dinucleotide phosphate - reduced  (cytosol)
   Genes: CSTERTH_RS03550

4. Oxalosuccinate:NADP+ Oxidoreductase (Decarboxylating) Ec:1.1.1.42
   oxalatosuccinate(3-) + proton → 2-Oxoglutarate + Carbon dioxide  (cytosol)
   Genes: CSTERTH_RS03550

Subsystem: Unassigned